L-arabinose degradation via L-ribulose in Gynuella sunshinyii YC6258

Class: Carbohydrate degradation. Proteins placed by automatic annotation (unreviewed entries).

Sub-pathway: D-xylulose 5-phosphate from L-arabinose (bacterial route)
Step 1 of 3: L-arabinose isomerase (EC 5.3.1.4). Genes: araA (YC6258_00376, A0A0C5VDY9)
  beta-L-arabinopyranose = L-ribulose [RHEA:14821]
Step 2 of 3: ribulokinase (EC 2.7.1.16). Genes: YC6258_00362 (A0A0C5VD14)
  L-ribulose + ATP = L-ribulose 5-phosphate + ADP + H(+) [RHEA:22072]
